Organism: Williopsis jadinii. Proteins placed by automatic annotation (unreviewed entries).

Sub-pathway: (R)-pantoate from 3-methyl-2-oxobutanoate
Step 1 of 2: 3-methyl-2-oxobutanoate hydroxymethyltransferase (EC 2.1.2.11). Genes: CYBJADRAFT_176839 (A0A1E4S5P6)
  (6R)-5,10-methylene-5,6,7,8-tetrahydrofolate + 3-methyl-2-oxobutanoate + H2O = 2-dehydropantoate + (6S)-5,6,7,8-tetrahydrofolate [RHEA:11824]

Sub-pathway: (R)-pantothenate from (R)-pantoate and beta-alanine
Step 1 of 1: pantoate--beta-alanine ligase (AMP-forming) (EC 6.3.2.1). Genes: CYBJADRAFT_131181 (A0A1E4RWB0)
  (R)-pantoate + beta-alanine + ATP = (R)-pantothenate + AMP + diphosphate + H(+) [RHEA:10912]

Pathway: (R)-pantothenate biosynthesis (cofactor biosynthesis) in Williopsis jadinii.
